Organism: Peptoclostridium litorale DSM 5388. Proteins placed by automatic annotation (unreviewed entries).

Sub-pathway: UMP from uracil
Step 1 of 1: uracil phosphoribosyltransferase (EC 2.4.2.9). Genes: upp (CLIT_13c01270, A0A069RF18)
  UMP + diphosphate = 5-phospho-alpha-D-ribose 1-diphosphate + uracil [RHEA:13017]

Pathway: UMP biosynthesis via salvage pathway (pyrimidine metabolism) in Peptoclostridium litorale DSM 5388.
